Organism: Zoysia japonica ssp. nagirizaki
Source: MapMan bin assignment (PLAZA 5.0)

Kinase component (1):
Zjn_sc00008.1.g00440.1.sm.mkhc

MapMan bin: DNA damage response > DNA damage sensing and signalling > DNA damage checkpoint activation > ATR-ATRIP DNA damage sensor complex
Identifier: 14.1.3.1
Parent bin: DNA damage response > DNA damage sensing and signalling > DNA damage checkpoint activation
Child terms with annotated genes: DNA damage response > DNA damage sensing and signalling > DNA damage checkpoint activation > ATR-ATRIP DNA damage sensor complex > kinase component ATR (1)
